UDP-alpha-D-glucuronate biosynthesis in Pleionea mediterranea

Class: Nucleotide-sugar biosynthesis. Proteins placed by automatic annotation (unreviewed entries).

Sub-pathway: UDP-alpha-D-glucuronate from UDP-alpha-D-glucose
Step 1 of 1: UDP-glucose 6-dehydrogenase (EC 1.1.1.22). Genes: C8D97_106178 (A0A316G8T6)
  UDP-alpha-D-glucose + 2 NAD(+) + H2O = UDP-alpha-D-glucuronate + 2 NADH + 3 H(+) [RHEA:23596]
